Organism: Larkinella rosea. Proteins placed by automatic annotation (unreviewed entries).

Other members. Genes: glgB (EHT25_21730, A0A3P1BI98)

Pathway: glycogen biosynthesis (glycan biosynthesis) in Larkinella rosea.
